Organism: Zea mays Ky21
Source: MaizeGDB_E2P2_Ky21 E2P2 pathway table (computationally predicted pathway/genome database)

Reaction steps:
1. gibberellin A12 + a reduced [NADPH-hemoprotein reductase] + dioxygen => gibberellin A53 + an oxidized [NADPH-hemoprotein reductase] + H2O (EC 1.14.14)
   no enzyme is linked to this step in the database
2. gibberellin A53 + 2-oxoglutarate + dioxygen => gibberellin44 (open lactone form) + CO2 + succinate (EC 1.14.11)
   no enzyme is linked to this step in the database
3. gibberellin44 (open lactone form) + 2-oxoglutarate + dioxygen => H2O + gibberellin A19 + succinate + CO2 (EC 1.14.11.12)
   enzyme: gibberellin-44 dioxygenase, encoded by Zm00031ab043360, Zm00031ab067540, Zm00031ab121190, Zm00031ab150840, Zm00031ab227970, Zm00031ab380660
4. gibberellin A19 + 2-oxoglutarate + dioxygen => H+ + gibberellin A20 + 2 CO2 + succinate (EC 1.14.11)
   no enzyme is linked to this step in the database
5. gibberellin A20 + 2-oxoglutarate + dioxygen => gibberellin A1 + succinate + CO2 (EC 1.14.11.15)
   enzyme: gibberellin 3beta-dioxygenase, encoded by Zm00031ab082760, Zm00031ab126480, Zm00031ab293920
6. gibberellin A19 + 2-oxoglutarate + dioxygen => H+ + gibberellin A17 + succinate + CO2 (EC 1.14.11)
   no enzyme is linked to this step in the database
   follows step 3
7. H+ + gibberellin44 (open lactone form) + 2-oxoglutarate + dioxygen => gibberellin A38 + succinate + CO2 + H2O (EC 1.14.11)
   no enzyme is linked to this step in the database
   follows step 2

Genes (9): Zm00031ab043360, Zm00031ab067540, Zm00031ab121190, Zm00031ab150840, Zm00031ab227970, Zm00031ab380660, Zm00031ab082760, Zm00031ab126480, Zm00031ab293920

This is the pathway gibberellin biosynthesis III (early C-13 hydroxylation)

Identifier: PWY-5035
Pathway class: Gibberellin biosynthesis
Linked pathways: gibberellin A12 -> gibberellin A12 biosynthesis
Evidence in the reference record: experimental

Summary (from the reference record of this pathway):
General Information: At the time of this review, 136 fully characterized gibberellins (starting with GA1 [PMID 5638147]) have been identified in more than a hundred vascular plant species, seven bacteria and seven fungi [PMID 11986764]. Of these gibberellins only a few have biological activity. Many of the GAs identified early in the history of the discovery of these hormones are the ones which possess the highest biological activity. These include GA1, GA3, GA4, GA5, GA6 and GA7. GA1 is the most active GA for stem elongation in Zea mays and Pisum sativum, while GA4 is the most active GA in Cucurbitaceae and in Arabidopsis thaliana. GA3 (gibberellic acid), on the other hand, has been identified in more than 40 plants and is the major GA in the fungus Gibberella fujikuroi. GA3 is used commercially to promote seed germination, stem elongation and fruit growth. In Lolium, GA5 and GA6 have been shown to enhance flowering, whilst GA1 and GA4 enhanced stem elongation [PMID 12475622]. Gibberellins are diterpenes which, in higher plants, are synthesized in the plastids from glyceraldehyde-3-phosphate and pyruvate via the isopentenyl diphosphate (IPP). They all have either 19 or 20 carbon units grouped into either four or five ring systems (see C20 skeleton and C19 skeleton, respectively). The fifth ring is a lactone ring. GAs containing a tetracyclic ent-gibberellane structure (C20 skeleton) are called C20-GAs, whereas GAs containing a pentacyclic 20-nor-ent-gibberellane structure (C19 skeleton) are called C19-GAs. C20-GAs do not usually have biological activity but can be metabolized to active C19-GAs (note that not all C19-GAs are bioactive). Gibberellins are believed to be synthesized in young tissues of the shoot and also the developing seed. It is uncertain whether young root tissues also produce gibberellins. There is also some evidence that leaves may be the source of some biosynthesis.Active gibberellins show many physiological effects, each depending on the type of gibberellin present as well as the species of plant. Some of the physiological processes stimulated by gibberellins are: i) stimulation of stem elongation by stimulating cell division and elongation, ii) stimulation of bolting/flowering in response to long days, iii) interruption of seed dormancy in plants requiring stratification or light to induce germination, iv) stimulation of enzyme production (α-amylases) in germinating cereal grains for mobilization of seed reserves, v) induction of maleness in dioecious flowers (sex expression), vi) parthenocarpic (seedless) fruit development, and vii) delay of senescence in leaves and citrus fruits. Certain commercial chemicals which are used to stunt growth do so in part because they block the synthesis of gibberellins. Some of these chemicals are phosphon D, amo-1618, cycocel, ancymidol and paclobutrazol (more inhibitors of GA biosynthesis can be found in ). During active growth, the plant will maintain gibberellin homeostasis by metabolizing most gibberellins by rapid hydroxylation to inactive conjugates. Active gibberellin A3 is degraded much slower which helps to explain the symptoms observed in the disease bakanae caused by the rice pathogen Gibberella fujikuroi. This pathogen produces large amounts of GA3 which it secretes. Inactive conjugates might be stored or translocated via the phloem and xylem before their release (activation) at the proper time and in the proper tissue. This Pathway: GA12, the first true gibberellin is synthesized in plastids (see gibberellin A12 biosynthesis). It is then further oxidized in the cytosol to a wide range of gibberellins. Depending on the sequence of hydroxylation at the 3β- and 13-positions, parallel pathways branch from GA12 to the C19-GAs, the number and prevalence of these branch pathways varying from species to species. The presence of the early 13-hydroxylation branch pathway, a pathway originating from GA12 via GA53 and leading to the hydroxylated C19 GA1 has been demonstrated in many species including maize, rice, pea and Arabidopsis thaliana [PMID 10557253, 11117879, 9154988, 7630935]. Enzymes: The reactions of this pathway are catalyzed by 2-oxoglutarate-dependent dioxygenases. The first step of this pathway is performed by a gibberellin 13-hydroxylase which to date has not been identified in any of the plant species studied. This elusive enzyme allows for the conversion of GA12 to GA53. The following enzyme of this pathway, gibberellin 20-oxidase, catalyzes the removal of C-20, thereby forming the C19-skeleton in GA20. This enzyme performs the sequential oxidation of C-20 to the alcohol and aldehyde, followed by the removal of the C atom through formation of the 4, 10-lactone ring. The alcohol intermediate (GA44) must be in its open lactone form (free alcohol) to be catalyzed by the enzyme. It is however extracted from plants in its closed δ-lactone form (GIBBERELLIN-44) which is no longer oxidized by GA20-oxidases. Although it is not certain whether this form occurs naturally in planta or is an artifact of the extraction procedure, it is interesting to note that spinach cell-free extracts contain an enzyme able to catalyze the conversion of the δ-lactone form to its free alcohol form. Additional oxidation reactions leading to the formation of growth-active GAs such as GA1 are performed by gibberellin 3-oxidases which, depending on the species, are varyingly regiospecific.
